# Dock5
Organism: Mus musculus (translated from human by orthology)
Identifier: B2RY04
Protein name: Dedicator of cytokinesis protein 5

Regulation collected from pathway and interaction resources:
- Runx1 regulates transcription of Dock5 [PAZAR, ReMap, DoRothEA confidence B; PMID 20019798]
- Binding partners, no direction known: Crk [HINT, IntAct; PMID 33961781, 35044719]; Elmo1 [HINT, Lit-BM-17; PMID 21930703, 33961781, 34290093, 26186194]